# ErbB signaling pathway - Falco peregrinus (peregrine falcon)
KEGG pathway fpg04012
Organism: Falco peregrinus (peregrine falcon) (Eukaryotes > Animals > Birds > Falconiformes)
Genes are placed on KEGG's reference pathway by orthology. The organism may not use every step.
Class: Environmental Information Processing > Signal transduction

The ErbB family of receptor tyrosine kinases (RTKs) couples binding of extracellular growth factor ligands to intracellular signaling pathways regulating diverse biologic responses, including proliferation, differentiation, cell motility, and survival. Ligand binding to the four closely related members of this RTK family -epidermal growth factor receptor (EGFR, also known as ErbB-1 or HER1), ErbB-2 (HER2), ErbB-3 (HER3), and ErbB-4 (HER4)-induces the formation of receptor homo- and heterodimers and the activation of the intrinsic kinase domain, resulting in phosphorylation on specific tyrosine residues (pY) within the cytoplasmic tail. Signaling effectors containing binding pockets for pY-containing peptides are recruited to activated receptors and induce the various signaling pathways. The Shc- and/or Grb2-activated mitogen-activated protein kinase (MAPK) pathway is a common target downstream of all ErbB receptors. Similarly, the phosphatidylinositol-3-kinase (PI-3K) pathway is directly or indirectly activated by most ErbBs. Several cytoplasmic docking proteins appear to be recruited by specific ErbB receptors and less exploited by others. These include the adaptors Crk, Nck, the phospholipase C gamma (PLCgamma), the intracellular tyrosine kinase Src, or the Cbl E3 ubiquitin protein ligase.

[Interactions and regulation (reference wiring, genes placed by orthology)]
* EGF activates EGFR.
* EGFR activates PLCG1 by phosphorylation.
* EGFR activates PLCG1 by phosphorylation.
* TGFA activates EGFR.
* AREG activates EGFR.

[Genes]
* EGF (101916879): epidermal growth factor [K04357]
* TGFA (101917220): small nuclear ribonucleoprotein polypeptide G [K08774]
* AREG (101919443): amphiregulin [K09782]
* EGFR (101910521): epidermal growth factor receptor [K04361; EC 2.7.10.1]
* ERBB2 (101914383): erb-b2 receptor tyrosine kinase 2 [K05083; EC 2.7.10.1]
* PLCG1 (101912447): phospholipase [K01116; EC 3.1.4.11]
